Organism: Zymoseptoria tritici ST99CH_3D7. Proteins placed by automatic annotation (unreviewed entries).

Sub-pathway: 7,8-dihydroneopterin triphosphate from GTP
Step 1 of 1: GTP cyclohydrolase I (EC 3.5.4.16). Genes: ZT3D7_G10535 (A0A1X7S784)
  GTP + H2O = 7,8-dihydroneopterin 3'-triphosphate + formate + H(+) [RHEA:17473]

Not placed at a step:
Other members. Genes: ZT3D7_G8668 (A0A1X7S1J6)

Pathway: 7,8-dihydroneopterin triphosphate biosynthesis (cofactor biosynthesis) in Zymoseptoria tritici ST99CH_3D7.
